Valine, leucine and isoleucine degradation - Corynebacterium endometrii
KEGG pathway cee00280
Organism: Corynebacterium endometrii (Prokaryotes > Bacteria > Actinomycetota > Corynebacterium)
The steps and any description are KEGG's general ones. This genome's genes are matched to them by orthology.
Class: Metabolism > Amino acid metabolism

[Reactions]
- L-Leucine <=> 4-Methyl-2-oxopentanoate. L-Leucine + 2-Oxoglutarate <=> 4-Methyl-2-oxopentanoate + L-Glutamate (R01090, EC 2.6.1.42). Catalysed by branched-chain amino acid aminotransferase: ilvE1 (CENDO_07825).
- Enzyme N6-(dihydrolipoyl)lysine => Enzyme N6-(lipoyl)lysine. Enzyme N6-(dihydrolipoyl)lysine + NAD+ <=> Enzyme N6-(lipoyl)lysine + NADH + H+ (R07618, EC 1.8.1.4). Catalysed by dihydrolipoyl dehydrogenase: lpd (CENDO_01400).
- Propanoyl-CoA => (S)-Methylmalonyl-CoA. ATP + Propanoyl-CoA + HCO3- <=> ADP + Orthophosphate + (S)-Methylmalonyl-CoA (R01859, EC 6.4.1.3). Catalysed by acetyl-CoA/propionyl-CoA/long-chain acyl-CoA carboxylase, biotin carboxylase, biotin carboxyl carrier protein: accC (CENDO_02575), cfiB2 (CENDO_09540); propionyl-CoA/long-chain acyl-CoA carboxylase carboxyl transferase subunit: accD1 (CENDO_02610), accD2 (CENDO_02615); acyl-CoA carboxylase epsilon subunit: CENDO_02605.
- 2-Methylbut-2-enoyl-CoA => (2S,3S)-3-Hydroxy-2-methylbutanoyl-CoA. (2S,3S)-3-Hydroxy-2-methylbutanoyl-CoA <=> 2-Methylbut-2-enoyl-CoA + H2O (R04204, EC 4.2.1.17). Catalysed by enoyl-CoA hydratase: echA1 (CENDO_01315).
- Acetyl-CoA <=> Acetoacetyl-CoA. 2 Acetyl-CoA <=> CoA + Acetoacetyl-CoA (R00238, EC 2.3.1.9). Catalysed by acetyl-CoA C-acetyltransferase: CENDO_01325, bktB (CENDO_02040), fadI (CENDO_03175).
- 2-Methylprop-2-enoyl-CoA => (S)-3-Hydroxyisobutyryl-CoA. 2-Methylprop-2-enoyl-CoA + H2O <=> (S)-3-Hydroxyisobutyryl-CoA (R04224, EC 4.2.1.17). Catalysed by enoyl-CoA hydratase: echA1.
- (S)-3-Hydroxyisobutyrate <=> (S)-Methylmalonate semialdehyde. (S)-3-Hydroxyisobutyrate + NAD+ <=> (S)-Methylmalonate semialdehyde + NADH + H+ (R05066, EC 1.1.1.31). Catalysed by 3-hydroxyisobutyrate dehydrogenase: mmsB (CENDO_01270), garR1 (CENDO_01600), garR2 (CENDO_02720).
- 3-Methylcrotonyl-CoA <=> 3-Hydroxyisovaleryl-CoA. 3-Hydroxyisovaleryl-CoA <=> 3-Methylcrotonyl-CoA + H2O (R04137, EC 4.2.1.17). Catalysed by enoyl-CoA hydratase: echA1.
- L-Valine <=> 3-Methyl-2-oxobutanoic acid. L-Valine + 2-Oxoglutarate <=> 3-Methyl-2-oxobutanoic acid + L-Glutamate (R01214, EC 2.6.1.42). Catalysed by branched-chain amino acid aminotransferase: ilvE1.
- 2-Methyl-3-oxopropanoate => Propanoyl-CoA. 2-Methyl-3-oxopropanoate + CoA + NAD+ <=> Propanoyl-CoA + CO2 + NADH + H+ (R00922, EC 1.2.1.27). Catalysed by malonate-semialdehyde dehydrogenase (acetylating) / methylmalonate-semialdehyde dehydrogenase: mmsA (CENDO_01275).
- L-Isoleucine <=> (S)-3-Methyl-2-oxopentanoic acid. L-Isoleucine + 2-Oxoglutarate <=> (S)-3-Methyl-2-oxopentanoic acid + L-Glutamate (R02199, EC 2.6.1.42). Catalysed by branched-chain amino acid aminotransferase: ilvE1.
